NDN
Organism: Homo sapiens
Evidence: text mining, prediction, high-throughput screens or automatic expansion of pathway diagrams; not curated as such by hand
Identifier: Q99608
Protein name: Necdin

Text-mined or predicted regulation:
- TP53 (Cellular tumor antigen p53) induces transcription of NDN [ExTRI; PMID 10347180, 10713459]
- TAF1 (Transcription initiation factor TFIID subunit 1) induces transcription of NDN [ExTRI; PMID 15470499]
- Transcription factors without a cited paper, each regulates transcription of NDN: CEBPA [PAZAR, DoRothEA confidence D]; SOX2 [IntAct, DoRothEA confidence D]